Protein sumoylation in Anas platyrhynchos

Class: Protein modification. Proteins placed by automatic annotation (unreviewed entries).

Other members. Genes: Anapl_18322 (R0JAZ1), Anapl_13189 (R0JXE6), Anapl_13361 (R0LEX6), Anapl_17492 (R0LGB9), Anapl_09359 (R0LPD8)
